Organism: Mus musculus
Source: Rat Genome Database disease ontology annotations
Evidence codes: ISO sequence orthology

Genes annotated directly (4):
- Trp53 (transformation related protein 53): ISO from CTD PMID:25125259
- Fzr1 (fizzy and cell division cycle 20 related 1): ISO from CTD PMID:25123929
- Chek1 (checkpoint kinase 1): ISO from CTD PMID:25123929
- H2ax (H2A.X variant histone): ISO from CTD PMID:25123929

Disease: Polyploidy
The chromosomal constitution of a cell containing multiples of the normal number of CHROMOSOMES; includes triploidy (symbol: 3N), tetraploidy (symbol: 4N), etc.
Identifier: DOID:9005779
Synonyms: Polyploid; Polyploid Cell; Polyploid Cells; Polyploidies; Polyploids
Parent terms: is a Chromosome Aberrations
